Pathway: Selenocompound metabolism - Erysipelothrix piscisicarius
KEGG pathway eri00450
Organism: Erysipelothrix piscisicarius (Prokaryotes > Bacteria > other Bacillota > Erysipelothrix)
Projected from a reference pathway through KEGG orthologs, so not all of it need apply to this organism.
Class: Metabolism > Metabolism of other amino acids

Reactions:
  L-Selenocysteine => L-Alanine + Hydrogen selenide. L-Selenocysteine + Reduced acceptor <=> Hydrogen selenide + L-Alanine + Acceptor (R03599, EC 4.4.1.16). Catalysed by cysteine desulfurase / selenocysteine lyase: EEI45_07315.
  L-Selenocystathionine => Selenohomocysteine. L-Selenocystathionine + H2O <=> Selenohomocysteine + Ammonia + Pyruvate (R04941, EC 4.4.1.13). Catalysed by cysteine-S-conjugate beta-lyase: EEI45_04015.
  L-Selenomethionine => Selenomethionyl-tRNA(Met). ATP + L-Selenomethionine + tRNA(Met) <=> AMP + Diphosphate + Selenomethionyl-tRNA(Met) (R04773, EC 6.1.1.10). Catalysed by methionyl-tRNA synthetase: metG (EEI45_01750).
  Selenite => Hydrogen selenide. Hydrogen selenide + 3 NADP+ + 3 H2O <=> Selenite + 3 NADPH + 5 H+ (R03596, EC 1.8.1.9). Catalysed by thioredoxin reductase (NADPH): EEI45_02475, EEI45_00285.
  Methylselenic acid => Methaneselenol. 2 NADPH + 2 H+ + Methylselenic acid <=> 2 NADP+ + 2 H2O + Methaneselenol (R09372, EC 1.8.1.9). Catalysed by thioredoxin reductase (NADPH): EEI45_02475, EEI45_00285.
